Biotin biosynthesis in Debaryomyces hansenii CBS767

Class: Cofactor biosynthesis. Proteins placed by automatic annotation (unreviewed entries).

Other members. Genes: DEHA2G24750g (B5RV04), DEHA2G24772g (Q6BGQ3), DEHA2B05390g (Q6BX74)
